Pathway: Biosynthesis of various plant secondary metabolites - Biomaibacter acetigenes
KEGG pathway bacg00999
Organism: Biomaibacter acetigenes (Prokaryotes > Bacteria > Clostridia > Biomaibacter)
Genes are placed on KEGG's reference pathway by orthology. The organism may not use every step.
Only part of this genome's gene assignments is listed here.
Class: Metabolism > Biosynthesis of other secondary metabolites

Reactions:
- L-Methionine => S-Adenosyl-L-methionine. Orthophosphate + Diphosphate + S-Adenosyl-L-methionine <=> ATP + L-Methionine + H2O (R00177, EC 2.5.1.6). Catalysed by S-adenosylmethionine synthetase: D2962_13670.
- 3-Dehydroshikimate => 3,5-Dehydroshikimate. 3-Dehydroshikimate + NADP+ <=> 3,5-Dehydroshikimate + NADPH + H+ (R12885, EC 1.1.1.25). Catalysed by shikimate dehydrogenase: D2962_11390.
